EMBL GEMs Variovorax soli NBRC 106424: genome-scale metabolic model of Variovorax soli NBRC 106424
Built automatically with CarveMe from the RefSeq genome (Machado et al. 2018, PMID 30192979).

The model has 1952 reactions, 1351 metabolites and 1069 genes. Metabolites by compartment: cytosol 919, periplasm 252, extracellular space 180.
The model file names no subsystems; reactions are grouped by the subsystem or pathway that their identifiers have in BiGG, VMH, KEGG or MetaCyc, so a group may be only a fragment of its pathway.

Subsystems (reactions, genes):
- Glycerophospholipid metabolism: 188, 30
- Exchange and demand reactions: 180, 0
- Transport, Inner Membrane: 174, 120
- Cofactor and Prosthetic Group Biosynthesis: 133, 135
- Cell Envelope Biosynthesis: 120, 55
- Alternate Carbon Metabolism: 112, 99
- Nucleotide Salvage Pathway: 93, 70
- Transport, Outer Membrane Porin: 92, 5
- Transport: 79, 86
- Membrane Lipid Metabolism: 54, 41
- Inorganic Ion Transport and Metabolism: 42, 33
- Lipopolysaccharide Biosynthesis / Recycling: 35, 24
- Murein Recycling: 30, 21
- Arginine and proline metabolism: 29, 31
- Transport, extracellular: 26, 16
- Purine and Pyrimidine Biosynthesis: 26, 25
- Oxidative Phosphorylation: 25, 43
- Transport, Outer Membrane: 24, 7
- PHAs Metabolism: 24, 3
- Glycolysis / Gluconeogenesis: 22, 27
- Tyrosine, Tryptophan, and Phenylalanine Metabolism: 20, 29
- Valine, leucine, and isoleucine metabolism: 19, 23
- Reactions with no subsystem: 19, 12
- Aromatic Compounds Degradation, B Ketoadipate pathway: 18, 15
- Methionine Metabolism: 16, 16
- Cysteine Metabolism: 15, 17
- Histidine metabolism: 15, 20
- Nitrogen metabolism: 13, 12
- Threonine and Lysine Metabolism: 13, 19
- Folate Metabolism: 12, 14
- Lysine metabolism: 11, 5
- Citric Acid Cycle: 11, 20
- Pentose phosphate pathway: 11, 11
- Murein Biosynthesis: 11, 9
- Alanine and Aspartate Metabolism: 10, 14
- Carbohydrates and related molecules: 10, 7
- Amino acids and related molecules: 9, 4
- Glycine and Serine Metabolism: 9, 15
- Pyruvate metabolism: 8, 11
- Phosphate and sulfur: 7, 1
- Anaplerotic Reactions: 7, 8
- 4 hydroxyphenylacetate catabolism: 6, 8
- Tyrosine metabolism: 6, 9
- Aromatic Compound degradation: 6, 6
- Lipids: 6, 4
- Vitamins and Cofactor Biosynthesis: 6, 4
- Glutamate metabolism: 6, 7
- Valine, leucine and isoleucine degradation: 5, 4
- Methylglyoxal Metabolism: 4, 8
- Putative Transporters: 4, 2
- Central Metabolism: 4, 7
- NAD Metabolism: 4, 3
- Glycolysis: 3, 2
- Aromatic Acid Breakdown: 3, 4
- Fatty Acid Degradation: 3, 6
- Propanoate metabolism: 3, 5
- Butanoate metabolism: 3, 2
- TCA cycle: 3, 3
- Other Amino Acid Metabolism: 3, 7
- Membrane bioenergetics: 3, 1
- Pyrimidine metabolism: 3, 2
- Fatty acid activation: 3, 5
- Glyoxylate Metabolism: 3, 4
- Glycine, serine, alanine, and threonine metabolism: 3, 3
- Nucleotides and nucleic acids: 2, 2
- Purine synthesis: 2, 1
- Glycerolipid metabolism: 2, 5
- Redox Metabolism: 2, 2
- Sulfur metabolism: 2, 3
- Alanine, aspartate and glutamate metabolism: 2, 2
- Glycine, serine and threonine metabolism: 2, 3
- Alternate Carbon and Nitrogen source, Amines and Polyamines Metabolism: 2, 2
- Transport, ABC system: 2, 5
- Nucleotides: 2, 1
- cyanophycin metabolism: 2, 1
- Folate biosynthesis: 2, 1
- Riboflavin metabolism: 2, 4
- Fructose and mannose metabolism: 2, 3
- Energy Metabolism: 2, 2
- Glyoxylate and dicarboxylate metabolism: 2, 8
- Glutathione metabolism: 2, 2
- Mannitol Metabolism: 2, 1
- Biomass and maintenance functions: 2, 3
- Gluconeogenesis: 2, 1
- Phenylalanine metabolism: 2, 1
- Respiration: 2, 2
- Pentose and glucuronate interconversions: 2, 1
- Xylan Metabolism: 2, 1
- Benzoate degradation: 1, 2
- Urea cycle and metabolism of amino groups: 1, 2
- Aminosugars metabolism: 1, 0
- Carbohydrate Metabolism: 1, 0
- Vitamins & Cofactor Biosynthesis: 1, 1
- Transport of unknown mechanism: 1, 0
- Coenzymes and prosthetic groups: 1, 1
- Purine metabolism (De novo): 1, 2
- IMP Biosynthesis: 1, 2
- Stickland Reaction: 1, 1
- Ubiquinone Biosynthesis: 1, 1
- Starch metabolism: 1, 1
- Cellulose Metabolism: 1, 0
- Other function: 1, 1
- Fatty Acid Metabolism: 1, 0
- Methane metabolism: 1, 2
- Wood Ljungadhl Pathway: 1, 1
- Membrane Metabolism: 1, 0
- Glycogen Metabolism: 1, 1
- Calvin cycle/Pentose phosphate pathway: 1, 1
- Terpenoid backbone biosynthesis: 1, 2
- Channel-type facilitator: 1, 4
- Starch and sucrose metabolism: 1, 1
- Nucleotide Metabolism: 1, 1
- Polyprenyl Metabolism: 1, 1
- Inositol phosphate metabolism: 1, 1
- 1 2 Propanediol Catabolism: 1, 1
- Inositol Metabolism: 1, 1
- Other: 1, 0
- Amino Acid Metabolism: 1, 2
- Alternate Carbon source: 1, 0
- PEP-dependent transporter: 1, 0
- Oxidoreduction of electron transfer metabolites: 1, 1
- SUCC transport: 1, 1
- SUC transport: 1, 0
- Cofactor and Prosthetic Group Metabolism: 1, 5
- ATP-driven transport: 1, 8
- Tryptophan metabolism: 1, 4
- UREA CYCLE: 1, 7

Biomass reaction Biomass reaction: 0.000215957 10-Formyltetrahydrofolate + 0.497466 L-Alanine + 0.000215957 S-Adenosyl-L-methionine + 0.286451 L-Arginine + 0.233442 L-Asparagine + 0.233442 L-Aspartate + 52.4155 ATP + 0.00504062 Calcium + 0.00504062 Chloride + 0.000557809 Coenzyme A + 9.68419e-05 Co2+ + 0.129292 CTP + 0.000686609 Cu2+ + 0.0886878 L-Cysteine + 0.0253397 DATP + 0.0261638 DCTP + 0.0261638 DGTP + 0.0253397 DTTP + 0.000215957 Flavin adenine dinucleotide oxidized + 0.00650293 Fe2+ + 0.00756142 Fe3+ + 0.254849 L-Glutamine + 0.254849 L-Glutamate + 0.59329 Glycine + 0.208303 GTP + 47.0666 H2O + 0.0917461 L-Histidine + 0.281354 L-Isoleucine + 0.189029 Potassium + 0.436303 L-Leucine + 0.332324 L-Lysine + 0.148832 L-Methionine + 0.00840103 Magnesium + 0.000215957 5,10-Methylenetetrahydrofolate + 0.000669178 Mn2+ + 9.68419e-05 Menaquinol 8 + 0.00177318 Nicotinamide adenine dinucleotide + 0.000432883 Nicotinamide adenine dinucleotide phosphate + 0.179414 L-Phenylalanine + 0.214074 L-Proline + 0.000215957 Pyridoxal 5'-phosphate + 0.000215957 Riboflavin + 0.208977 L-Serine + 0.004201 Sulfate + 0.000215957 5,6,7,8-Tetrahydrofolate + 0.000215957 Thiamine diphosphate + 0.245675 L-Threonine + 0.0550478 L-Tryptophan + 0.133541 L-Tyrosine + 0.0968419 Undecaprenyl-diphospho-N-acetylmuramoyl-(N-acetylglucosamine)-L-ala-D-glu-meso-2,6-diaminopimeloyl-D-ala-D-ala + 0.139553 UTP + 0.409798 L-Valine + 0.000330231 Zinc => 52.2462 ADP + 52.2462 H+ + 52.242 Phosphate + 0.749462 Diphosphate